Gut microbiome atlas model msp_0117: Streptomycin biosynthesis
Organism: Butyricimonas sp. Marseille-P4593 (metagenomic species pangenome msp_0117)
7 reactions.
The model file names no subsystems; reactions are grouped by the subsystem or pathway that their identifiers have in BiGG, VMH, KEGG or MetaCyc, so a group may be only a fragment of its pathway.

- ATP + D-Glucose => ADP + D-glucose-6-phosphate in the cytosol. ATP:D-glucose 6-phosphotransferase (EC 2.7.1.1, 2.7.1.2), no gene assigned.
- NADH + H+ + 2-Inosose => NAD + L-Inositol in the cytosol. myo-Inositol:NAD+ 2-oxidoreductase (EC 1.1.1.18), no gene assigned.
- H2O + Inositol 3-phosphate => Phosphate + H+ + L-Inositol in the cytosol. 1D-myo-Inositol 3-phosphate phosphahydrolase (EC 3.1.3.25), no gene assigned.
- Glucose-1-phosphate + TTP <=> PPi + dTDPglucose in the cytosol. dTTP:alpha-D-glucose-1-phosphate thymidylyltransferase (EC 2.7.7.24, 2.7.7.33), no gene assigned.
- dTDPglucose => H2O + dTDP-4-oxo-6-deoxy-D-glucose in the cytosol. dTDPglucose 4,6-hydro-lyase (EC 4.2.1.46), no gene assigned.
- dTDP-4-oxo-6-deoxy-D-glucose <=> dTDP-4-oxo-L-rhamnose in the cytosol. dTDP-4-dehydro-6-deoxy-D-glucose 3,5-epimerase (EC 5.1.3.13), no gene assigned.
- NADPH + H+ + dTDP-4-oxo-L-rhamnose => NADP + dTDP-rhamnose in the cytosol. dTDP-6-deoxy-L-mannose:NADP+ 4-oxidoreductase (EC 1.1.1.133), no gene assigned.